Base excision repair - Rhizobium sophoriradicis CC511
KEGG pathway rsop03410
Organism: Rhizobium sophoriradicis CC511 (Prokaryotes > Bacteria > Alphaproteobacteria > Hyphomicrobiales)
Projected from a reference pathway through KEGG orthologs, so not all of it need apply to this organism.
Only part of this genome's gene assignments is listed here.
Class: Genetic Information Processing > Replication and repair

Base excision repair (BER) is the predominant DNA damage repair pathway for the processing of small base lesions, derived from oxidation and alkylation damages. BER is normally defined as DNA repair initiated by lesion-specific DNA glycosylases and completed by either of the two sub-pathways: short-patch BER where only one nucleotide is replaced and long-patch BER where 2-13 nucleotides are replaced. Each sub-pathway of BER relies on the formation of protein complexes that assemble at the site of the DNA lesion and facilitate repair in a coordinated fashion. This process of complex formation appears to provide an increase in specificity and efficiency to the BER pathway, thereby facilitating the maintenance of genome integrity by preventing the accumulation of highly toxic repair intermediates.

## Genes
  xth (N2597_07050): exodeoxyribonuclease III [K01142; EC 3.1.11.2]
  polA (N2597_21010): DNA polymerase I [K02335; EC 2.7.7.7]
  ung (N2597_15340): uracil-DNA glycosylase [K03648; EC 3.2.2.27]
  mutM (N2597_21995): formamidopyrimidine-DNA glycosylase [K10563; EC 3.2.2.23, 4.2.99.18]
  nth (N2597_17890): endonuclease III [K10773; EC 3.2.2.-, 4.2.99.18]
